IMP biosynthesis via de novo pathway in Massilia yuzhufengensis

Class: Purine metabolism. Proteins placed by automatic annotation (unreviewed entries).

Sub-pathway: IMP from 5-formamido-1-(5-phospho-D-ribosyl)imidazole-4-carboxamide
Step 1 of 1: IMP cyclohydrolase (EC 3.5.4.10); phosphoribosylaminoimidazolecarboxamide formyltransferase (EC 2.1.2.3). Genes: purH (SAMN05216204_10895, A0A1I1L2L5)
  IMP + H2O = 5-formamido-1-(5-phospho-D-ribosyl)imidazole-4-carboxamide [RHEA:18445]
  (6R)-10-formyltetrahydrofolate + 5-amino-1-(5-phospho-beta-D-ribosyl)imidazole-4-carboxamide = 5-formamido-1-(5-phospho-D-ribosyl)imidazole-4-carboxamide + (6S)-5,6,7,8-tetrahydrofolate [RHEA:22192]

Sub-pathway: N(1)-(5-phospho-D-ribosyl)glycinamide from 5-phospho-alpha-D-ribose 1-diphosphate
Step 1 of 2: amidophosphoribosyltransferase (EC 2.4.2.14). Genes: purF (SAMN05216204_11371, A0A1I1NGY1)
  5-phospho-beta-D-ribosylamine + L-glutamate + diphosphate = 5-phospho-alpha-D-ribose 1-diphosphate + L-glutamine + H2O [RHEA:14905]
Step 2 of 2: phosphoribosylamine--glycine ligase (EC 6.3.4.13). Genes: purD (SAMN05216204_105190, A0A1I1IEL2)
  5-phospho-beta-D-ribosylamine + glycine + ATP = N(1)-(5-phospho-beta-D-ribosyl)glycinamide + ADP + phosphate + H(+) [RHEA:17453]

Sub-pathway: N(2)-formyl-N(1)-(5-phospho-D-ribosyl)glycinamide from N(1)-(5-phospho-D-ribosyl)glycinamide (10-formyl THF route)
Step 1 of 1: phosphoribosylglycinamide formyltransferase 1 (EC 2.1.2.2). Genes: purN (SAMN05216204_10543, A0A1I1HZ17)
  N(1)-(5-phospho-beta-D-ribosyl)glycinamide + (6R)-10-formyltetrahydrofolate = N(2)-formyl-N(1)-(5-phospho-beta-D-ribosyl)glycinamide + (6S)-5,6,7,8-tetrahydrofolate + H(+) [RHEA:15053]

Sub-pathway: N(2)-formyl-N(1)-(5-phospho-D-ribosyl)glycinamide from N(1)-(5-phospho-D-ribosyl)glycinamide (formate route)
Step 1 of 1: phosphoribosylglycinamide formyltransferase 2 (EC 6.3.1.21). Genes: purT (SAMN05216204_104175, A0A1I1H7N3)
  N(1)-(5-phospho-beta-D-ribosyl)glycinamide + formate + ATP = N(2)-formyl-N(1)-(5-phospho-beta-D-ribosyl)glycinamide + ADP + phosphate + H(+) [RHEA:24829]

Sub-pathway: 5-amino-1-(5-phospho-D-ribosyl)imidazole from N(2)-formyl-N(1)-(5-phospho-D-ribosyl)glycinamide
Step 1 of 2: phosphoribosylformylglycinamidine synthase (EC 6.3.5.3). Genes: purL (SAMN05216204_12462, A0A1I1S4T7)
  N(2)-formyl-N(1)-(5-phospho-beta-D-ribosyl)glycinamide + L-glutamine + ATP + H2O = 2-formamido-N(1)-(5-O-phospho-beta-D-ribosyl)acetamidine + L-glutamate + ADP + phosphate + H(+) [RHEA:17129]
Step 2 of 2: phosphoribosylformylglycinamidine cyclo-ligase (EC 6.3.3.1). Genes: purM (SAMN05216204_12259, A0A1I1RM34)
  2-formamido-N(1)-(5-O-phospho-beta-D-ribosyl)acetamidine + ATP = 5-amino-1-(5-phospho-beta-D-ribosyl)imidazole + ADP + phosphate + H(+) [RHEA:23032]

Sub-pathway: 5-amino-1-(5-phospho-D-ribosyl)imidazole-4-carboxylate from 5-amino-1-(5-phospho-D-ribosyl)imidazole (N5-CAIR route)
Step 1 of 2: 5-(carboxyamino)imidazole ribonucleotide synthase (EC 6.3.4.18). Genes: purK (SAMN05216204_12234, A0A1I1REF3)
  5-amino-1-(5-phospho-beta-D-ribosyl)imidazole + hydrogencarbonate + ATP = 5-carboxyamino-1-(5-phospho-D-ribosyl)imidazole + ADP + phosphate + 2 H(+) [RHEA:19317]
Step 2 of 2: 5-(carboxyamino)imidazole ribonucleotide mutase (EC 5.4.99.18). Genes: purE (SAMN05216204_12235, A0A1I1RER5)
  5-carboxyamino-1-(5-phospho-D-ribosyl)imidazole + H(+) = 5-amino-1-(5-phospho-D-ribosyl)imidazole-4-carboxylate [RHEA:13193]

Sub-pathway: 5-amino-1-(5-phospho-D-ribosyl)imidazole-4-carboxamide from 5-amino-1-(5-phospho-D-ribosyl)imidazole-4-carboxylate
Step 1 of 2: phosphoribosylaminoimidazolesuccinocarboxamide synthase (EC 6.3.2.6). Genes: purC (SAMN05216204_12236, A0A1I1REK1)
  5-amino-1-(5-phospho-D-ribosyl)imidazole-4-carboxylate + L-aspartate + ATP = (2S)-2-[5-amino-1-(5-phospho-beta-D-ribosyl)imidazole-4-carboxamido]succinate + ADP + phosphate + 2 H(+) [RHEA:22628]
Step 2 of 2: adenylosuccinate lyase (EC 4.3.2.2). Genes: SAMN05216204_1274 (A0A1I1SWV3)
  N(6)-(1,2-dicarboxyethyl)-AMP = fumarate + AMP [RHEA:16853]
  (2S)-2-[5-amino-1-(5-phospho-beta-D-ribosyl)imidazole-4-carboxamido]succinate = 5-amino-1-(5-phospho-beta-D-ribosyl)imidazole-4-carboxamide + fumarate [RHEA:23920]

Sub-pathway: formate from 10-formyl-5,6,7,8-tetrahydrofolate
Step 1 of 1: formyltetrahydrofolate deformylase (EC 3.5.1.10). Genes: purU (SAMN05216204_1349, A0A1I1UIN2)
  (6R)-10-formyltetrahydrofolate + H2O = (6S)-5,6,7,8-tetrahydrofolate + formate + H(+) [RHEA:19833]
